EMBL GEMs Marinobacter hydrocarbonoclasticus ATCC 49840: Glycine and Serine Metabolism
Organism: Marinobacter hydrocarbonoclasticus ATCC 49840
9 reactions and 11 genes.
The model file names no subsystems; reactions are grouped by the subsystem or pathway that their identifiers have in BiGG, VMH, KEGG or MetaCyc, so a group may be only a fragment of its pathway.

reaction | equation | compartment | EC | gene rule | PMID
Alanine glyoxylate aminotransferase  irreversible | L-Alanine + Glyoxylate <=> Glycine + Pyruvate | cytosol | 2.6.1.44 | MARHY_RS05490 [WP_014420917_1] | -
Glycine hydroxymethyltransferase, reversible | L-Serine + 5,6,7,8-Tetrahydrofolate <=> Glycine + H2O + 5,10-Methylenetetrahydrofolate | cytosol | 2.1.2.1 | glyA [WP_014420579_1] | -
Glycine C-acetyltransferase | Acetyl-CoA + Glycine <=> L-2-Amino-3-oxobutanoate + Coenzyme A | cytosol | 2.3.1.37 | - | -
D-serine dehydrogenase | Nicotinamide adenine dinucleotide phosphate + D-Serine <=> 2-Aminomalonate semialdehyde + H+ + Nicotinamide adenine dinucleotide phosphate - reduced | cytosol | - | MARHY_RS08580 [WP_014421431_1] | -
L-serine dehydrogenase | Nicotinamide adenine dinucleotide phosphate + L-Serine <=> 2-Aminomalonate semialdehyde + H+ + Nicotinamide adenine dinucleotide phosphate - reduced | cytosol | 1.1.1.276 | MARHY_RS08580 [WP_014421431_1] or MARHY_RS00515 [WP_041654424_1] | -
Glycerate kinase | ATP + (R)-Glycerate => D-Glycerate 2-phosphate + ADP + H+ | cytosol | 2.7.1.31 | MARHY_RS05940 [WP_014420990_1] | -
Phosphoglycerate dehydrogenase | 3-Phospho-D-glycerate + Nicotinamide adenine dinucleotide => 3-Phosphohydroxypyruvate + H+ + Nicotinamide adenine dinucleotide - reduced | cytosol | 1.1.1.95 | MARHY_RS09155 [WP_011783502_1] or serA [WP_011786263_1] | -
Phosphoserine transaminase | 3-Phosphohydroxypyruvate + L-Glutamate => 2-Oxoglutarate + O-Phospho-L-serine | cytosol | 2.6.1.52 | serC [WP_014421824_1] | -
Phosphoserine phosphatase (L-serine) | H2O + O-Phospho-L-serine => Phosphate + L-Serine | cytosol | 3.1.3.3 | MARHY_RS05520 [WP_014420923_1] or serB [WP_014422162_1] or yrfG [WP_023008694_1] | -